A KEGG organism pathway
Organism: Geobacillus thermoleovorans KCTC 3570 (Prokaryotes > Bacteria > Bacilli > Geobacillus)
The steps and any description are KEGG's general ones. This genome's genes are matched to them by orthology.

Reaction sequence 1
(1) Pyruvate + Thiamin diphosphate => 2-(alpha-Hydroxyethyl)thiamine diphosphate. Pyruvate + Thiamin diphosphate <=> 2-(alpha-Hydroxyethyl)thiamine diphosphate + CO2 (R00014, EC 1.2.4.1). Catalysed by pyruvate dehydrogenase E1 component subunit alpha: GT3570_04990, GT3570_15780; pyruvate dehydrogenase E1 component subunit beta: GT3570_04995, GT3570_15775.
(2) 2-(alpha-Hydroxyethyl)thiamine diphosphate + Enzyme N6-(lipoyl)lysine <=> [Dihydrolipoyllysine-residue acetyltransferase] S-acetyldihydrolipoyllysine + Thiamin diphosphate (R03270, EC 1.2.4.1). Catalysed by pyruvate dehydrogenase E1 component subunit alpha: GT3570_04990, GT3570_15780; pyruvate dehydrogenase E1 component subunit beta: GT3570_04995, GT3570_15775.
(3) [Dihydrolipoyllysine-residue acetyltransferase] S-acetyldihydrolipoyllysine => Acetyl-CoA + Enzyme N6-(dihydrolipoyl)lysine. Acetyl-CoA + Enzyme N6-(dihydrolipoyl)lysine <=> CoA + [Dihydrolipoyllysine-residue acetyltransferase] S-acetyldihydrolipoyllysine (R02569, EC 2.3.1.12). Catalysed by pyruvate dehydrogenase E2 component (dihydrolipoyllysine-residue acetyltransferase): GT3570_15785, GT3570_03430, GT3570_05000.
  Alternative to steps 1-3: Pyruvate => Acetyl-CoA. Pyruvate + CoA + NAD+ <=> Acetyl-CoA + CO2 + NADH + H+ (R00209, EC 1.2.1.104). Catalysed by pyruvate dehydrogenase E1 component subunit alpha: GT3570_04990, GT3570_15780; pyruvate dehydrogenase E1 component subunit beta: GT3570_04995, GT3570_15775; dihydrolipoyl dehydrogenase: GT3570_05005, GT3570_11290; pyruvate dehydrogenase E2 component (dihydrolipoyllysine-residue acetyltransferase): GT3570_15785, GT3570_03430, GT3570_05000.
(4) Enzyme N6-(dihydrolipoyl)lysine <=> Enzyme N6-(lipoyl)lysine. Enzyme N6-(dihydrolipoyl)lysine + NAD+ <=> Enzyme N6-(lipoyl)lysine + NADH + H+ (R07618, EC 1.8.1.4). Catalysed by dihydrolipoyl dehydrogenase: GT3570_05005, GT3570_11290.

Reaction sequence 2
(1) Glycine + Lipoylprotein <=> [Protein]-S8-aminomethyldihydrolipoyllysine + CO2 (R03425, EC 1.4.4.2). Catalysed by glycine cleavage system P protein (glycine dehydrogenase) subunit 1: GT3570_11765; glycine cleavage system P protein (glycine dehydrogenase) subunit 2: GT3570_11760.
(2) [Protein]-S8-aminomethyldihydrolipoyllysine + Tetrahydrofolate <=> Dihydrolipoylprotein + 5,10-Methylenetetrahydrofolate + Ammonia (R04125, EC 2.1.2.10). Catalysed by glycine cleavage system T protein (aminomethyltransferase): GT3570_11770.
(3) Dihydrolipoylprotein <=> Lipoylprotein. Dihydrolipoylprotein + NAD+ <=> Lipoylprotein + NADH + H+ (R03815, EC 1.8.1.4). Catalysed by dihydrolipoyl dehydrogenase: GT3570_05005, GT3570_11290.
(4) From the substrate of step 2: Glycine + Tetrahydrofolate => Ammonia + 5,10-Methylenetetrahydrofolate. Glycine + Tetrahydrofolate + NAD+ <=> 5,10-Methylenetetrahydrofolate + Ammonia + CO2 + NADH + H+ (R01221, EC 1.4.1.27). Catalysed by glycine cleavage system P protein (glycine dehydrogenase) subunit 1: GT3570_11765; glycine cleavage system P protein (glycine dehydrogenase) subunit 2: GT3570_11760; dihydrolipoyl dehydrogenase: GT3570_05005, GT3570_11290; glycine cleavage system T protein (aminomethyltransferase): GT3570_11770; glycine cleavage system H protein: GT3570_14665.

Reaction sequence 3
(1) Octanoyl-[acp] => [Glycine cleavage system H]-N6-octanoyl-L-lysine. Octanoyl-[acp] + Glycine cleavage system H <=> [Glycine cleavage system H]-N6-octanoyl-L-lysine + Acyl-carrier protein (R12428, EC 2.3.1.181). Catalysed by lipoyl(octanoyl) transferase: GT3570_11745.
(2) [Glycine cleavage system H]-N6-octanoyl-L-lysine => Dihydrolipoylprotein. [Glycine cleavage system H]-N6-octanoyl-L-lysine + [Fe-S] cluster scaffold protein carrying a [4Fe-4S]2+ cluster + 2 S-Adenosyl-L-methionine + 2 Reduced [2Fe-2S] ferredoxin + 8 H+ <=> Dihydrolipoylprotein + [Fe-S] cluster scaffold protein + 2 Hydrogen sulfide + 4 Fe2+ + 2 L-Methionine + 2 5'-Deoxyadenosine + 2 Oxidized [2Fe-2S] ferredoxin (R12424, EC 2.8.1.8). Catalysed by lipoyl synthase: GT3570_14530.
(3) Dihydrolipoylprotein => Enzyme N6-(dihydrolipoyl)lysine. Dihydrolipoylprotein + Lipoyl-carrier protein E2 <=> Glycine cleavage system H + Enzyme N6-(dihydrolipoyl)lysine (R12432, EC 2.3.1.204). Catalysed by lipoyl-[GcvH]:protein N-lipoyltransferase: GT3570_16770.

Further reactions
  [Lipoyl-carrier protein E2]-N6-octanoyl-L-lysine => Enzyme N6-(dihydrolipoyl)lysine. [Lipoyl-carrier protein E2]-N6-octanoyl-L-lysine + [Fe-S] cluster scaffold protein carrying a [4Fe-4S]2+ cluster + 2 S-Adenosyl-L-methionine + 2 Reduced [2Fe-2S] ferredoxin + 8 H+ <=> Enzyme N6-(dihydrolipoyl)lysine + [Fe-S] cluster scaffold protein + 2 Hydrogen sulfide + 4 Fe2+ + 2 L-Methionine + 2 5'-Deoxyadenosine + 2 Oxidized [2Fe-2S] ferredoxin (R12423, EC 2.8.1.8). Catalysed by lipoyl synthase: GT3570_14530.
  Links Enzyme N6-(dihydrolipoyl)lysine + 2-Methylpropanoyl-CoA and [Dihydrolipoyllysine-residue (2-methylpropanoyl)transferase] S-(2-methylpropanoyl)dihydrolipoyllysine. 2-Methylpropanoyl-CoA + Enzyme N6-(dihydrolipoyl)lysine <=> CoA + [Dihydrolipoyllysine-residue (2-methylpropanoyl)transferase] S-(2-methylpropanoyl)dihydrolipoyllysine (R02662, EC 2.3.1.168). Catalysed by 2-oxoisovalerate dehydrogenase E2 component (dihydrolipoyl transacylase): GT3570_11275.
  Links Enzyme N6-(dihydrolipoyl)lysine + (S)-2-Methylbutanoyl-CoA and [Dihydrolipoyllysine-residue (2-methylpropanoyl)transferase] S-(2-methylbutanoyl)dihydrolipoyllysine. (S)-2-Methylbutanoyl-CoA + Enzyme N6-(dihydrolipoyl)lysine <=> CoA + [Dihydrolipoyllysine-residue (2-methylpropanoyl)transferase] S-(2-methylbutanoyl)dihydrolipoyllysine (R03174, EC 2.3.1.168). Catalysed by 2-oxoisovalerate dehydrogenase E2 component (dihydrolipoyl transacylase): GT3570_11275.
  Links Enzyme N6-(dihydrolipoyl)lysine + 3-Methylbutanoyl-CoA and [Dihydrolipoyllysine-residue (2-methylpropanoyl)transferase] S-(3-methylbutanoyl)dihydrolipoyllysine. 3-Methylbutanoyl-CoA + Enzyme N6-(dihydrolipoyl)lysine <=> CoA + [Dihydrolipoyllysine-residue (2-methylpropanoyl)transferase] S-(3-methylbutanoyl)dihydrolipoyllysine (R04097, EC 2.3.1.168). Catalysed by 2-oxoisovalerate dehydrogenase E2 component (dihydrolipoyl transacylase): GT3570_11275.
  2-Oxoglutarate + Thiamin diphosphate => 3-Carboxy-1-hydroxypropyl-ThPP. 2-Oxoglutarate + Thiamin diphosphate <=> 3-Carboxy-1-hydroxypropyl-ThPP + CO2 (R00621, EC 1.2.4.2). Catalysed by 2-oxoglutarate dehydrogenase E1 component: GT3570_04820.
  3-Carboxy-1-hydroxypropyl-ThPP + Enzyme N6-(lipoyl)lysine <=> [Dihydrolipoyllysine-residue succinyltransferase] S-succinyldihydrolipoyllysine + Thiamin diphosphate (R03316, EC 1.2.4.2). Catalysed by 2-oxoglutarate dehydrogenase E1 component: GT3570_04820.
  Links Thiamin diphosphate + 3-Methyl-2-oxobutanoic acid and 2-Methyl-1-hydroxypropyl-ThPP. 3-Methyl-2-oxobutanoic acid + Thiamin diphosphate <=> 2-Methyl-1-hydroxypropyl-ThPP + CO2 (R07599, EC 1.2.4.4). Catalysed by 2-oxoisovalerate dehydrogenase E1 component subunit alpha: GT3570_11285, GT3570_09460; 2-oxoisovalerate dehydrogenase E1 component subunit beta: GT3570_11280, GT3570_09455.
  Links 2-Methyl-1-hydroxypropyl-ThPP + Enzyme N6-(lipoyl)lysine and Thiamin diphosphate + [Dihydrolipoyllysine-residue (2-methylpropanoyl)transferase] S-(2-methylpropanoyl)dihydrolipoyllysine. 2-Methyl-1-hydroxypropyl-ThPP + Enzyme N6-(lipoyl)lysine <=> [Dihydrolipoyllysine-residue (2-methylpropanoyl)transferase] S-(2-methylpropanoyl)dihydrolipoyllysine + Thiamin diphosphate (R07600, EC 1.2.4.4). Catalysed by 2-oxoisovalerate dehydrogenase E1 component subunit alpha: GT3570_11285, GT3570_09460; 2-oxoisovalerate dehydrogenase E1 component subunit beta: GT3570_11280, GT3570_09455.
  Links Thiamin diphosphate + 4-Methyl-2-oxopentanoate and 3-Methyl-1-hydroxybutyl-ThPP. 4-Methyl-2-oxopentanoate + Thiamin diphosphate <=> 3-Methyl-1-hydroxybutyl-ThPP + CO2 (R07601, EC 1.2.4.4). Catalysed by 2-oxoisovalerate dehydrogenase E1 component subunit alpha: GT3570_11285, GT3570_09460; 2-oxoisovalerate dehydrogenase E1 component subunit beta: GT3570_11280, GT3570_09455.
  Links 3-Methyl-1-hydroxybutyl-ThPP + Enzyme N6-(lipoyl)lysine and Thiamin diphosphate + [Dihydrolipoyllysine-residue (2-methylpropanoyl)transferase] S-(3-methylbutanoyl)dihydrolipoyllysine. 3-Methyl-1-hydroxybutyl-ThPP + Enzyme N6-(lipoyl)lysine <=> [Dihydrolipoyllysine-residue (2-methylpropanoyl)transferase] S-(3-methylbutanoyl)dihydrolipoyllysine + Thiamin diphosphate (R07602, EC 1.2.4.4). Catalysed by 2-oxoisovalerate dehydrogenase E1 component subunit alpha: GT3570_11285, GT3570_09460; 2-oxoisovalerate dehydrogenase E1 component subunit beta: GT3570_11280, GT3570_09455.
  Links Thiamin diphosphate + (S)-3-Methyl-2-oxopentanoic acid and 2-Methyl-1-hydroxybutyl-ThPP. (S)-3-Methyl-2-oxopentanoic acid + Thiamin diphosphate <=> 2-Methyl-1-hydroxybutyl-ThPP + CO2 (R07603, EC 1.2.4.4). Catalysed by 2-oxoisovalerate dehydrogenase E1 component subunit alpha: GT3570_11285, GT3570_09460; 2-oxoisovalerate dehydrogenase E1 component subunit beta: GT3570_11280, GT3570_09455.
  Links 2-Methyl-1-hydroxybutyl-ThPP + Enzyme N6-(lipoyl)lysine and Thiamin diphosphate + [Dihydrolipoyllysine-residue (2-methylpropanoyl)transferase] S-(2-methylbutanoyl)dihydrolipoyllysine. 2-Methyl-1-hydroxybutyl-ThPP + Enzyme N6-(lipoyl)lysine <=> [Dihydrolipoyllysine-residue (2-methylpropanoyl)transferase] S-(2-methylbutanoyl)dihydrolipoyllysine + Thiamin diphosphate (R07604, EC 1.2.4.4). Catalysed by 2-oxoisovalerate dehydrogenase E1 component subunit alpha: GT3570_11285, GT3570_09460; 2-oxoisovalerate dehydrogenase E1 component subunit beta: GT3570_11280, GT3570_09455.
  [Dihydrolipoyllysine-residue succinyltransferase] S-glutaryldihydrolipoyllysine => Enzyme N6-(dihydrolipoyl)lysine + Glutaryl-CoA. Glutaryl-CoA + Enzyme N6-(dihydrolipoyl)lysine <=> CoA + [Dihydrolipoyllysine-residue succinyltransferase] S-glutaryldihydrolipoyllysine (R02571, EC 2.3.1.61). Catalysed by 2-oxoglutarate dehydrogenase E2 component (dihydrolipoamide succinyltransferase): GT3570_04825.
  [Dihydrolipoyllysine-residue succinyltransferase] S-succinyldihydrolipoyllysine => Succinyl-CoA + Enzyme N6-(dihydrolipoyl)lysine. Succinyl-CoA + Enzyme N6-(dihydrolipoyl)lysine <=> CoA + [Dihydrolipoyllysine-residue succinyltransferase] S-succinyldihydrolipoyllysine (R02570, EC 2.3.1.61). Catalysed by 2-oxoglutarate dehydrogenase E2 component (dihydrolipoamide succinyltransferase): GT3570_04825.

This pathway is Lipoic acid metabolism - Geobacillus thermoleovorans KCTC 3570.
KEGG pathway gtk00785
Class: Metabolism > Metabolism of cofactors and vitamins

Modules complete in this genome
  Glycine cleavage system (M00621)
  Pyruvate oxidation, pyruvate => acetyl-CoA (M00307)
  Lipoic acid biosynthesis, animals and bacteria, octanoyl-ACP => dihydrolipoyl-H => dihydrolipoyl-E2 (M00883)
